A KEGG organism pathway
Organism: Chromobacterium phragmitis IIBBL 274-1 (Prokaryotes > Bacteria > Betaproteobacteria > Chromobacterium)
Derived from the reference map by orthology, which does not show that the pathway is active here.

## Genes
  DK843_00585: ribonuclease III [K03685; EC 3.1.26.3]
  DK843_02085: oligoribonuclease [K13288; EC 3.1.-.-]

Name of this pathway: Ribosome biogenesis in eukaryotes - Chromobacterium phragmitis IIBBL 274-1
KEGG pathway chrb03008
Class: Genetic Information Processing > Translation

Ribosomes are the cellular factories responsible for making proteins. In eukaryotes, ribosome biogenesis involves the production and correct assembly of four rRNAs and about 80 ribosomal proteins. It requires hundreds of factors not present in the mature particle. In the absence of these proteins, ribosome biogenesis is stalled and cell growth is terminated even under optimal growth conditions. The primary pre-rRNA transcript is assembled into the 90S pre-ribosome, which contains both 40S and 60S assembly factors. Within this complex, the pre-rRNA is cleaved. pre-60S ribosomes are subjected to several sequential processing steps in the nucleoplasm involving numerous assembly intermediates before it is exported to the cytoplasm and matured into the 60S ribosomal subunit. The pre-40S ribosome is matured to the small ribosomal subunit in the cytoplasm by cleavage.
